D-ribose degradation in Pedosphaera parvula Ellin514

Class: Carbohydrate metabolism. Proteins placed by automatic annotation (unreviewed entries).

Sub-pathway: D-ribose 5-phosphate from beta-D-ribopyranose
Step 2 of 2: ribokinase (EC 2.7.1.15). Genes: rbsK (Cflav_PD3262, B9XIX6)
  D-ribose + ATP = D-ribose 5-phosphate + ADP + H(+) [RHEA:13697]
